Organism: Amphritea opalescens. Proteins placed by automatic annotation (unreviewed entries).

Sub-pathway: CDP-diacylglycerol from sn-glycerol 3-phosphate
Step 3 of 3: phosphatidate cytidylyltransferase (EC 2.7.7.41). Genes: EH243_04810 (A0A430KTS0), EH243_04910 (A0A430KTX5)
  a 1,2-diacyl-sn-glycero-3-phosphate + CTP + H(+) = a CDP-1,2-diacyl-sn-glycerol + diphosphate [RHEA:16229]

Pathway: CDP-diacylglycerol biosynthesis (phospholipid metabolism) in Amphritea opalescens.
